Pathway: RNA degradation - Actinoalloteichus sp. GBA129-24
KEGG pathway acti03018
Organism: Actinoalloteichus sp. GBA129-24 (Prokaryotes > Bacteria > Actinomycetota > Actinoalloteichus)
Derived from the reference map by orthology, which does not show that the pathway is active here.
Class: Genetic Information Processing > Folding, sorting and degradation

The correct processing, quality control and turnover of cellular RNA molecules are critical to many aspects in the expression of genetic information. In eukaryotes, two major pathways of mRNA decay exist and both pathways are initiated by poly(A) shortening of the mRNA. In the 5' to 3' pathway, this is followed by decapping which then permits the 5' to 3' exonucleolytic degradation of transcripts. In the 3' to 5' pathway, the exosome, a large multisubunit complex, plays a key role. The exosome exists in archaeal cells, too. In bacteria, endoribonuclease E, a key enzyme involved in RNA decay and processing, organizes a protein complex called degradosome. RNase E or R interacts with the phosphate-dependent exoribonuclease polynucleotide phosphorylase, DEAD-box helicases, and additional factors in the RNA-degrading complex.

Genes
* UA75_08160: ribonuclease, Rne/Rng family [K08300; EC 3.1.26.12]
* UA75_03830: phosphopyruvate hydratase [K01689; EC 4.2.1.11]
* UA75_09370: polyribonucleotide nucleotidyltransferase [K00962; EC 2.7.7.8]
* UA75_08210: ATP-dependent DNA helicase, RecQ family [K03654; EC 5.6.2.4]
* UA75_10505: ATP-dependent DNA helicase RecQ [K03654; EC 5.6.2.4]
* UA75_06980: transcription termination factor Rho [K03628]
* UA75_09465: putative hydrolase of the metallo-beta-lactamase superfamily [K12574; EC 3.1.-.-]
* UA75_30245: chaperone protein DnaK [K04043]
* UA75_28450: chaperonin GroL [K04077; EC 5.6.1.7]
* UA75_29080: chaperonin GroL [K04077; EC 5.6.1.7]
* UA75_26410: polyphosphate kinase 1 [K00937; EC 2.7.4.1]
* UA75_30750: tRNA adenylyltransferase [K00974; EC 2.7.7.72, 3.1.3.-, 3.1.4.-]
